Organism: Photobacterium halotolerans. Proteins placed by automatic annotation (unreviewed entries).

Sub-pathway: L-histidine from 5-phospho-alpha-D-ribose 1-diphosphate
Step 1 of 9: ATP phosphoribosyltransferase (EC 2.4.2.17). Genes: hisG (KY46_19745, A0A0F5V7L6)
  1-(5-phospho-beta-D-ribosyl)-ATP + diphosphate = 5-phospho-alpha-D-ribose 1-diphosphate + ATP [RHEA:18473]
Step 3 of 9: phosphoribosyl-AMP cyclohydrolase (EC 3.5.4.19); phosphoribosyl-ATP diphosphatase (EC 3.6.1.31). Genes: hisI (KY46_19710, A0A0F5V9I8)
  1-(5-phospho-beta-D-ribosyl)-5'-AMP + H2O = 1-(5-phospho-beta-D-ribosyl)-5-[(5-phospho-beta-D-ribosylamino)methylideneamino]imidazole-4-carboxamide [RHEA:20049]
  1-(5-phospho-beta-D-ribosyl)-ATP + H2O = 1-(5-phospho-beta-D-ribosyl)-5'-AMP + diphosphate + H(+) [RHEA:22828]
Step 4 of 9: 1-(5-phosphoribosyl)-5-[(5-phosphoribosylamino)methylideneamino]imidazole-4-carboxamide isomerase (EC 5.3.1.16). Genes: hisA (KY46_19720, A0A0F5V8T5)
  1-(5-phospho-beta-D-ribosyl)-5-[(5-phospho-beta-D-ribosylamino)methylideneamino]imidazole-4-carboxamide = 5-[(5-phospho-1-deoxy-D-ribulos-1-ylimino)methylamino]-1-(5-phospho-beta-D-ribosyl)imidazole-4-carboxamide [RHEA:15469]
Step 5 of 9: imidazole glycerol-phosphate synthase (EC 4.3.2.10). Genes: hisF (KY46_19715, A0A0F5V7L1)
  5-[(5-phospho-1-deoxy-D-ribulos-1-ylimino)methylamino]-1-(5-phospho-beta-D-ribosyl)imidazole-4-carboxamide + L-glutamine = D-erythro-1-(imidazol-4-yl)glycerol 3-phosphate + 5-amino-1-(5-phospho-beta-D-ribosyl)imidazole-4-carboxamide + L-glutamate + H(+) [RHEA:24793]
Step 5 of 9: imidazole glycerol-phosphate synthase (EC 4.3.2.10); glutaminase (EC 3.5.1.2). Genes: hisH (KY46_19725, A0A0F5V7V9)
  5-[(5-phospho-1-deoxy-D-ribulos-1-ylimino)methylamino]-1-(5-phospho-beta-D-ribosyl)imidazole-4-carboxamide + L-glutamine = D-erythro-1-(imidazol-4-yl)glycerol 3-phosphate + 5-amino-1-(5-phospho-beta-D-ribosyl)imidazole-4-carboxamide + L-glutamate + H(+) [RHEA:24793]
  L-glutamine + H2O = L-glutamate + NH4(+) [RHEA:15889]
Step 6 of 9: imidazoleglycerol-phosphate dehydratase (EC 4.2.1.19); histidinol-phosphatase (EC 3.1.3.15). Genes: hisB (KY46_19730, A0A0F5V9M7)
  D-erythro-1-(imidazol-4-yl)glycerol 3-phosphate = 3-(imidazol-4-yl)-2-oxopropyl phosphate + H2O [RHEA:11040]
  L-histidinol phosphate + H2O = L-histidinol + phosphate [RHEA:14465]
Step 7 of 9: histidinol-phosphate transaminase (EC 2.6.1.9). Genes: hisC (KY46_19735, A0A0F5V7S0), hisC (KY46_06795, A0A0F5VE09)
  L-histidinol phosphate + 2-oxoglutarate = 3-(imidazol-4-yl)-2-oxopropyl phosphate + L-glutamate [RHEA:23744]
Step 9 of 9: histidinol dehydrogenase (EC 1.1.1.23). Genes: hisD (KY46_19740, A0A0F5V9J3)
  L-histidinol + 2 NAD(+) + H2O = L-histidine + 2 NADH + 3 H(+) [RHEA:20641]

Pathway: L-histidine biosynthesis (amino-acid biosynthesis) in Photobacterium halotolerans.
